L-homocysteine biosynthesis in Rosistilla oblonga

Class: Amino-acid biosynthesis. Proteins placed by automatic annotation (unreviewed entries).

Sub-pathway: L-homocysteine from S-adenosyl-L-homocysteine
Step 1 of 1: adenosylhomocysteinase (EC 3.13.2.1). Genes: ahcY (Mal33_23180, A0A518ITB7)
  S-adenosyl-L-homocysteine + H2O = L-homocysteine + adenosine [RHEA:21708]
